Organism: Arabidopsis thaliana
Source: MapMan bin assignment (MapMan store resource 532)

Genes assigned to this bin (2):
- AT3G03460 (mediator of RNA polymerase II transcription subunit-like protein)
- AT5G17510 (mediator of RNA polymerase II transcription subunit-like protein)

MapMan bin: Chromatin organisation > nucleosome remodeling > SWI/SNF chromatin remodeling complexes > BAF-type modules > component BRIP
Identifier: 12.4.1.2.4
Parent bin: Chromatin organisation > nucleosome remodeling > SWI/SNF chromatin remodeling complexes > BAF-type modules
